Pathway: ABC transporters - Citrobacter pasteurii
KEGG pathway cpar02010
Organism: Citrobacter pasteurii (Prokaryotes > Bacteria > Enterobacteria > Citrobacter)
Derived from the reference map by orthology, which does not show that the pathway is active here.
Class: Environmental Information Processing > Membrane transport

The ATP-binding cassette (ABC) transporters form one of the largest known protein families, and are widespread in bacteria, archaea, and eukaryotes. They couple ATP hydrolysis to active transport of a wide variety of substrates such as ions, sugars, lipids, sterols, peptides, proteins, and drugs. The structure of a prokaryotic ABC transporter usually consists of three components; typically two integral membrane proteins each having six transmembrane segments, two peripheral proteins that bind and hydrolyze ATP, and a periplasmic (or lipoprotein) substrate-binding protein. Many of the genes for the three components form operons as in fact observed in many bacterial and archaeal genomes. On the other hand, in a typical eukaryotic ABC transporter, the membrane spanning protein and the ATP-binding protein are fused, forming a multi-domain protein with the membrane-spanning domain (MSD) and the nucleotide-binding domain (NBD).

Interactions and regulation (reference wiring, genes placed by orthology):
  Sulfate/Thiosulfate is linked to the complex of CUC49_12490 [cysA] + cysW + CUC49_12500 [cysU] + CUC49_12505 [cysP] (relation type not given).
  Orthophosphate is linked to the complex of CUC49_19240 [pstB] + pstA + pstC + pstS (relation type not given).
  L-Lysine/L-Arginine/L-Ornithine is linked to the complex of CUC49_12045 [argT] + CUC49_12035 [hisQ] + CUC49_12030 [hisM] + CUC49_12025 [hisP] (relation type not given).
  L-Glutamine is linked to the complex of glnQ + CUC49_03860 [glnP] + CUC49_03865 [glnH] (relation type not given).
  Orthophosphoric monoester is linked to the complex of phnC + phnE + phnD (relation type not given).
  L-Histidine is linked to the complex of CUC49_12025 [hisP] + CUC49_12035 [hisQ] + CUC49_12030 [hisM] + CUC49_12040 [hisJ] (relation type not given).
  Taurine is linked to the complex of tauB + CUC49_01555 [tauC] + CUC49_01545 [tauA] (relation type not given).
  Alkanesulfonate is linked to the complex of CUC49_04400 [ssuB] + ssuC + CUC49_04415 [ssuA] (relation type not given).
  L-Arginine is linked to the complex of CUC49_04925 [artP] + CUC49_04915 [artQ] + artM + CUC49_04920 [artI] + CUC49_04905 [artJ] (relation type not given).
  L-Glutamate/L-Aspartate is linked to the complex of artP + CUC49_03025 [gltJ] + CUC49_03020 [gltK] + CUC49_03030 [gltI] (relation type not given).
  Spermidine/Putrescine is linked to the complex of CUC49_05895 [potA] + CUC49_05890 [potB] + CUC49_05885 [potC] + CUC49_05880 [potD] (relation type not given).
  Thiamine is linked to the complex of thiQ + thiP + CUC49_00340 [thiB] (relation type not given).
  Fe3+ is linked to the complex of fbpC/CUC49_01230 [afuC]/CUC49_05555 [afuC] + CUC49_01235 [afuB]/CUC49_01520 [afuB]/CUC49_05560 [afuB] + CUC49_01240 [afuA]/CUC49_01525 [afuA]/CUC49_05565 [afuA] (relation type not given).
  Molybdate is linked to the complex of CUC49_03570 [modF] + modC + modB + CUC49_03590 [modA]/CUC49_06895 [modA] (relation type not given).
  L-Cystine is linked to the complex of CUC49_10295 [tcyC] + CUC49_10300 [tcyB] + CUC49_10310 [tcyA] (relation type not given).
  L-Amino acid is linked to the complex of CUC49_17030 [aapP] + CUC49_17025 [aapM] + CUC49_17020 [aapQ] + CUC49_17015 [aapJ] (relation type not given).
  Lipoprotein is linked to the complex of CUC49_05860 [lolD] + CUC49_05855 [lolC_E_F]/CUC49_05865 [lolC_E_F] (relation type not given).
  Putrescine is linked to the complex of CUC49_04110 [potI] + potG + CUC49_04095 [potF] + CUC49_04105 [potH] (relation type not given).
  Lipopolysaccharide is linked to the complex of lptB + CUC49_22240 [lptG] + CUC49_22235 [lptF] (relation type not given).
  Heme is linked to the complex of CUC49_11570 [ccmA] + ccmB + CUC49_11560 [ccmC] (relation type not given).
  Maltose/Maltodextrin is linked to the complex of CUC49_20905 [malK] + CUC49_20890 [malG] + CUC49_20895 [malF] + CUC49_20900 [malE] (relation type not given).
  Betaine/Choline/L-Proline is linked to the complex of CUC49_13825 [proV] + CUC49_13830 [proW] + CUC49_13835 [proX] (relation type not given).
  Betaine/Choline/L-Proline is linked to the complex of CUC49_11140 [opuA] + CUC49_11135 [opuBD]/CUC49_11145 [opuBD] + CUC49_11150 [opuC] (relation type not given).
  Galactose oligosaccharide/Cyclomaltodextrin/Maltodextrin is linked to CUC49_20905 [malK] (relation type not given).
  L-Valine/L-Leucine/L-Isoleucine is linked to the complex of CUC49_17780 [livF] + livG + livM + CUC49_17795 [livH] + livk/CUC49_17815 [livK] (relation type not given).
  Mannitol/D-Sorbitol is linked to CUC49_20905 [malK] (relation type not given).
  D-Methionine is linked to the complex of metN/sfbB/CUC49_06710 [metN] + CUC49_00985 [metI]/CUC49_02350 [metI]/CUC49_06715 [metI] + metQ group (metQ, CUC49_02340 [metQ], CUC49_06720 [metQ], CUC49_18940 [metQ]) (relation type not given).
  Urea is linked to the complex of urtE/CUC49_03685 [urtE] + urtD + urtC + urtB + urtA (relation type not given).
  Oligopeptide is linked to the complex of CUC49_08985 [oppF] + oppD + CUC49_08995 [oppC] + CUC49_09000 [oppB] + CUC49_04560 [oppA]/CUC49_08645 [oppA]/CUC49_09010 [oppA] (relation type not given).
  Dipeptide/Heme/5-Aminolevulinate is linked to the complex of dppF + CUC49_18235 [dppD] + CUC49_18240 [dppC] + CUC49_18245 [dppB] + CUC49_08160 [dppA]/CUC49_18255 [dppA] (relation type not given).
  alpha,alpha-Trehalose/Maltose is linked to CUC49_20905 [malK] (relation type not given).
  Glutathione is linked to the complex of CUC49_03965 [gsiA] + CUC49_03980 [gsiD] + CUC49_03975 [gsiC] + CUC49_03970 [gsiB] (relation type not given).
  Fe(III)dicitrate is linked to the complex of fecB + fecC + CUC49_07060 [fecE] + fecD (relation type not given).
  Phospholipid is linked to the complex of CUC49_16630 [mlaE] + CUC49_16620 [mlaC] + mlaD + CUC49_16615 [mlaB] (relation type not given).
  Vitamin B12 is linked to the complex of CUC49_06495 [btuD] + CUC49_06485 [btuC] + CUC49_00775 [btuF] (relation type not given).
  Coelichelin/Fe-enterobactin is linked to the complex of CUC49_02745 [fepB] + CUC49_02735 [fepD] + CUC49_02725 [fepC] + CUC49_02730 [fepG] (relation type not given).
  Fe(III)hydroxamate is linked to the complex of CUC49_00745 [fhuD] + CUC49_00750 [fhuB] + CUC49_00740 [fhuC] (relation type not given).
  Zinc cation is linked to the complex of CUC49_09820 [znuC] + CUC49_09825 [znuB] + CUC49_09815 [znuA] (relation type not given).
  Fe2+/Manganese is linked to the complex of CUC49_14120 [sitB] + CUC49_14130 [sitD] + CUC49_14125 [sitC] + CUC49_14115 [sitA] (relation type not given).
  L-Arabinose is linked to the complex of araG + araH + CUC49_10030 [araF] (relation type not given).
  Methyl beta-D-galactoside is linked to the complex of CUC49_11240 [mglA] + CUC49_11235 [mglC] + CUC49_11245 [mglB] (relation type not given).
  AI-2/D-Ribose/D-Xylose is linked to the complex of CUC49_12325 [rbsA] group (CUC49_12325 [rbsA], CUC49_14450 [rbsA], CUC49_19370 [rbsA], CUC49_21215 [rbsA]) + CUC49_12330 [rbsC] group (CUC49_12330 [rbsC], CUC49_14445 [rbsC], CUC49_19375 [rbsC], CUC49_21210 [rbsC]) + CUC49_12320 [rbsB] group (CUC49_12320 [rbsB], CUC49_14440 [rbsB], CUC49_19380 [rbsB], CUC49_21205 [rbsB]) (relation type not given).
  D-Galactofuranose is linked to the complex of CUC49_21980 [ytfQ] + CUC49_21985 [ytfR] + CUC49_21990 [ytfT]/CUC49_21995 [ytfT] (relation type not given).
  Cobalt ion is linked to the complex of CUC49_05520 [cbiQ] + CUC49_05510 [cbiM] + CUC49_05525 [cbiO] + CUC49_05515 [cbiN] (relation type not given).
  Nickel is linked to the complex of CUC49_05520 [cbiQ] + CUC49_05510 [cbiM] + CUC49_05525 [cbiO] (relation type not given).
  Erythritol is linked to the complex of CUC49_02685 [eryE] + CUC49_02680 [eryF] + CUC49_02695 [eryG] (relation type not given).
  Biotin is linked to the complex of CUC49_15050 [ecfT] + CUC49_15055 [ecfA1] + CUC49_15060 [ecfA2] (relation type not given).
  sn-Glycerol 3-phosphate is linked to the complex of ugpC + CUC49_17760 [ugpE] + CUC49_17765 [ugpA] + CUC49_17770 [ugpB] (relation type not given).

Genes:
  CUC49_12505: sulfate ABC transporter substrate-binding protein [K02048]
  CUC49_20190: sulfate ABC transporter substrate-binding protein [K23163]
  CUC49_12500: sulfate/thiosulfate ABC transporter permease CysT [K02046]
  cysW (CUC49_12495): sulfate ABC transporter permease subunit CysW [K02047]
  CUC49_12490: sulfate ABC transporter ATP-binding protein [K02045; EC 7.3.2.3]
  CUC49_01545: taurine ABC transporter substrate-binding protein [K15551]
  CUC49_01555: taurine transporter subunit [K15552]
  tauB (CUC49_01550): taurine transporter ATP-binding subunit [K10831; EC 7.6.2.7]
  CUC49_04415: aliphatic sulfonate ABC transporter substrate-binding protein [K15553]
  ssuC (CUC49_04405): alkanesulfonate transporter permease subunit [K15554]
  CUC49_04400: aliphatic sulfonates ABC transporter ATP-binding protein [K15555; EC 7.6.2.14]
  CUC49_03590: molybdate ABC transporter substrate-binding protein [K02020]
  CUC49_06895: molybdate ABC transporter substrate-binding protein [K02020]
  modB (CUC49_03595): molybdate ABC transporter permease subunit [K02018]
  modC (CUC49_03600): molybdenum ABC transporter ATP-binding protein ModC [K02017; EC 7.3.2.5]
  CUC49_03570: molybdate ABC transporter ATP-binding protein ModF [K05776]
  CUC49_01240: iron ABC transporter substrate-binding protein [K02012]
  CUC49_01525: hypothetical protein [K02012]
  CUC49_05565: iron ABC transporter substrate-binding protein [K02012]
  CUC49_01235: spermidine/putrescine ABC transporter permease [K02011]
  CUC49_01520: iron ABC transporter permease [K02011]
  CUC49_05560: iron ABC transporter permease [K02011]
  CUC49_01230: lipase [K02010; EC 7.2.2.7]
  fbpC (CUC49_01515): ABC transporter ATP-binding protein [K02010; EC 7.2.2.7]
  CUC49_05555: ABC transporter [K02010; EC 7.2.2.7]
  CUC49_00340: thiamine ABC transporter substrate binding subunit [K02064]
  thiP (CUC49_00335): thiamine/thiamine pyrophosphate ABC transporter permease ThiP [K02063]
  thiQ (CUC49_00330): thiamine ABC transporter ATP-binding protein [K02062; EC 7.6.2.15]
  CUC49_05880: spermidine/putrescine ABC transporter substrate-binding protein PotD [K11069]
  CUC49_05885: spermidine/putrescine ABC transporter permease PotC [K11070]
  CUC49_05890: spermidine/putrescine ABC transporter permease PotB [K11071]
  CUC49_05895: spermidine/putrescine ABC transporter ATP-binding protein PotA [K11072; EC 7.6.2.11]
  CUC49_04095: spermidine/putrescine ABC transporter substrate-binding protein PotF [K11073]
  CUC49_04110: putrescine ABC transporter permease PotI [K11074]
  CUC49_04105: putrescine ABC transporter permease PotH [K11075]
  potG (CUC49_04100): polyamine ABC transporter ATP-binding protein [K11076; EC 7.6.2.16]
  CUC49_13835: proline/glycine betaine ABC transporter substrate-binding protein ProX [K02002]
  CUC49_13830: proline/glycine betaine ABC transporter permease ProW [K02001]
  CUC49_13825: proline/glycine betaine ABC transporter ATP-binding protein ProV [K02000; EC 7.6.2.9]
  CUC49_11150: ABC transporter substrate-binding protein [K05845]
  CUC49_11135: ABC transporter permease [K05846]
  CUC49_11145: osmoprotectant uptake system permease [K05846]
  CUC49_11140: ATP-binding protein [K05847; EC 7.6.2.9]
  CUC49_20900: maltose/maltodextrin ABC transporter substrate-binding protein MalE [K10108]
  CUC49_20895: maltose ABC transporter permease MalF [K10109]
  CUC49_20890: maltose ABC transporter permease MalG [K10110]
  CUC49_20905: ABC transporter ATP-binding protein [K10111; EC 7.5.2.-]
  CUC49_16620: phospholipid-binding protein MlaC [K07323]
  mlaD (CUC49_16625): outer membrane lipid asymmetry maintenance protein MlaD [K02067]
  CUC49_16630: ABC transporter permease [K02066]
  CUC49_16615: phospholipid ABC transporter substrate-binding protein [K07122]
  CUC49_12320: sugar ABC transporter substrate-binding protein [K10439]
  CUC49_14440: LacI family transcriptional regulator [K10439]
  CUC49_19380: ribose ABC transporter substrate-binding protein RbsB [K10439]
  CUC49_21205: transcriptional regulator [K10439]
  CUC49_12330: ABC transporter permease [K10440]
  CUC49_14445: ABC transporter permease [K10440]
  CUC49_19375: ribose ABC transporter permease [K10440]
  CUC49_21210: ribose ABC transporter permease [K10440]
  CUC49_12325: sugar ABC transporter ATP-binding protein [K10441; EC 7.5.2.7]
  CUC49_14450: sugar ABC transporter ATP-binding protein [K10441; EC 7.5.2.7]
  CUC49_19370: ribose ABC transporter ATP-binding protein RbsA [K10441; EC 7.5.2.7]
  CUC49_21215: D-xylose ABC transporter ATP-binding protein [K10441; EC 7.5.2.7]
  CUC49_19365: D-ribose pyranase [K06726; EC 5.4.99.62]
  CUC49_10030: arabinose ABC transporter substrate-binding protein [K10537]
  araH (CUC49_10020): L-arabinose ABC transporter permease AraH [K10538]
  araG (CUC49_10025): L-arabinose ABC transporter ATP-binding protein AraG [K10539; EC 7.5.2.12]
  CUC49_21980: sugar ABC transporter substrate-binding protein [K23508]
  CUC49_21990: sugar ABC transporter permease [K23509]
  CUC49_21995: sugar ABC transporter permease YjfF [K23509]
  CUC49_21985: sugar ABC transporter ATP-binding protein [K10820; EC 7.5.2.9]
  CUC49_11245: galactose ABC transporter substrate-binding protein [K10540]
  CUC49_11235: galactose/methyl galactoside ABC transporter permease MglC [K10541]
  CUC49_11240: galactose/methyl galactoside ABC transporter ATP-binding protein MglA [K10542; EC 7.5.2.11]
  CUC49_02695: D-ribose ABC transporter substrate-binding protein [K17202]
  CUC49_02680: ABC transporter permease [K17203]
  CUC49_02685: sugar ABC transporter ATP-binding protein [K17204]
  CUC49_17770: sn-glycerol-3-phosphate ABC transporter substrate-binding protein UgpB [K05813]
  CUC49_17765: sn-glycerol-3-phosphate ABC transporter permease UgpA [K05814]
  CUC49_17760: sn-glycerol-3-phosphate ABC transporter permease UgpE [K05815]
  ugpC (CUC49_17755): sn-glycerol-3-phosphate ABC transporter ATP-binding protein UgpC [K05816; EC 7.6.2.10]
  pstS (CUC49_19260): phosphate ABC transporter substrate-binding protein PstS [K02040]
  pstC (CUC49_19250): phosphate ABC transporter permease subunit PstC [K02037]
  pstA (CUC49_19245): phosphate ABC transporter, permease protein PstA [K02038]
  CUC49_19240: phosphate ABC transporter ATP-binding protein PstB [K02036; EC 7.3.2.1]
  phnD (CUC49_21305): phosphonate ABC transporter substrate-binding protein [K02044]
  phnE (CUC49_21300): phosphonate ABC transporter, permease protein PhnE [K02042]
  phnC (CUC49_21315): phosphonate ABC transporter ATP-binding protein [K02041; EC 7.3.2.2]
  CUC49_12045: lysine/arginine/ornithine ABC transporter substrate-binding protein ArgT [K10013]
  CUC49_12030: histidine ABC transporter permease HisM [K10015]
  CUC49_12035: histidine ABC transporter permease HisQ [K10016]
  CUC49_12025: histidine ABC transporter ATP-binding protein HisP [K10017; EC 7.4.2.1]
  CUC49_12040: histidine ABC transporter substrate-binding protein HisJ [K10014]
  CUC49_03865: glutamine ABC transporter substrate-binding protein GlnH [K10036]
  CUC49_03860: glutamine ABC transporter permease GlnP [K10037]
  glnQ (CUC49_03855): glutamine ABC transporter ATP-binding protein [K10038; EC 7.4.2.1]
  CUC49_04905: arginine ABC transporter substrate-binding protein [K09996]
  CUC49_04920: arginine ABC transporter substrate-binding protein [K09997]
  artM (CUC49_04910): arginine transporter permease subunit ArtM [K09998]
  CUC49_04915: arginine transporter permease subunit ArtQ [K09999]
  CUC49_04925: arginine ABC transporter ATP-binding protein ArtP [K10000; EC 7.4.2.1]
  CUC49_03030: glutamate/aspartate ABC transporter substrate-binding protein [K10001]
  CUC49_03020: amino acid ABC transporter permease [K10002]
  CUC49_03025: amino acid ABC transporter permease [K10003]
  artP (CUC49_03015): amino acid ABC transporter ATP-binding protein [K10004; EC 7.4.2.1]
  CUC49_17015: amino acid ABC transporter substrate-binding protein [K09969]
  CUC49_17020: amino acid ABC transporter permease [K09970]
  CUC49_17025: amino acid ABC transporter permease [K09971]
  CUC49_17030: amino acid ABC transporter ATP-binding protein [K09972; EC 7.4.2.1]
  CUC49_10310: cystine ABC transporter substrate-binding protein [K02424]
  CUC49_10300: amino acid ABC transporter permease [K10009]
  CUC49_10295: L-cystine ABC transporter ATP-binding protein YecC [K10010; EC 7.4.2.1]
  livk (CUC49_17800): high-affinity branched-chain amino acid ABC transporter substrate-binding protein LivK [K01999]
  CUC49_17815: branched-chain amino acid ABC transporter substrate-binding protein [K01999]
  CUC49_17795: high-affinity branched-chain amino acid ABC transporter permease LivH [K01997]
  livM (CUC49_17790): high-affinity branched-chain amino acid ABC transporter permease LivM [K01998]
  livG (CUC49_17785): ABC transporter ATP-binding protein [K01995]
  CUC49_17780: high-affinity branched-chain amino acid ABC transporter ATP-binding protein LivF [K01996]
  metQ (CUC49_00980): MetQ/NlpA family lipoprotein [K02073]
  CUC49_02340: metal ABC transporter substrate-binding protein [K02073]
  CUC49_06720: methionine ABC transporter substrate-binding protein [K02073]
  CUC49_18940: lipoprotein NlpA [K02073]
  CUC49_00985: D-methionine ABC transporter permease MetI [K02072]
  CUC49_02350: ABC transporter permease [K02072]
  CUC49_06715: ABC transporter permease [K02072]
  metN (CUC49_00990): D-methionine ABC transporter, ATP-binding protein [K02071]
  sfbB (CUC49_02345): virulence-associated ABC transporter ATP-binding protein SfbB [K02071]
  CUC49_06710: methionine ABC transporter ATP-binding protein [K02071]
  urtA (CUC49_07680): urea ABC transporter substrate-binding protein [K11959]
  urtB (CUC49_07685): urea ABC transporter permease subunit UrtB [K11960]
  urtC (CUC49_07690): urea ABC transporter permease subunit UrtC [K11961]
  urtD (CUC49_07695): urea ABC transporter ATP-binding protein UrtD [K11962]
  CUC49_03685: ABC transporter ATP-binding protein [K11963]
  urtE (CUC49_07700): urea ABC transporter ATP-binding subunit UrtE [K11963]
  CUC49_04560: oligopeptide ABC transporter substrate-binding protein OppA [K15580]
  CUC49_08645: oligopeptide ABC transporter substrate-binding protein OppA [K15580]
  CUC49_09010: oligopeptide ABC transporter substrate-binding protein OppA [K15580]
  CUC49_09000: oligopeptide ABC transporter permease OppB [K15581]
  CUC49_08995: oligopeptide ABC transporter permease OppC [K15582]
  oppD (CUC49_08990): oligopeptide ABC transporter ATP-binding protein OppD [K15583]
  CUC49_08985: oligopeptide ABC transporter ATP-binding protein OppF [K10823]
  CUC49_08160: ABC transporter substrate-binding protein [K12368]
  CUC49_18255: ABC transporter substrate-binding protein [K12368]
  CUC49_18245: dipeptide ABC transporter permease DppB [K12369]
  CUC49_18240: dipeptide ABC transporter permease DppC [K12370]
  CUC49_18235: dipeptide ABC transporter ATP-binding protein [K12371]
  dppF (CUC49_18230): dipeptide ABC transporter ATP-binding protein [K12372]
  CUC49_08745: peptide ABC transporter substrate-binding protein SapA [K19226]
  sapB (CUC49_08750): peptide ABC transporter permease SapB [K19227]
  sapC (CUC49_08755): peptide ABC transporter permease SapC [K19228]
  sapD (CUC49_08760): peptide ABC transporter ATP-binding protein SapD [K19229]
  sapF (CUC49_08765): peptide ABC transporter ATP-binding protein SapF [K19230]
  CUC49_03970: glutathione ABC transporter substrate-binding protein GsiB [K13889]
  CUC49_03975: glutathione ABC transporter permease GsiC [K13890]
  CUC49_03980: glutathione ABC transporter permease GsiD [K13891]
  CUC49_03965: glutathione ABC transporter ATP-binding protein GsiA [K13892]
  CUC49_11435: ABC transporter substrate-binding protein [K13893]
  CUC49_11440: microcin C ABC transporter permease YejB [K13894]
  CUC49_11445: ABC transporter permease [K13895]
  CUC49_11450: microcin C ABC transporter ATP-binding protein YejF [K13896]
  fecB (CUC49_07075): Fe(3+)-dicitrate ABC transporter substrate-binding protein FecB [K23181]
  fecD (CUC49_07065): iron-dicitrate transporter subunit FecD [K23182]
  fecC (CUC49_07070): iron-dicitrate transporter permease subunit [K23183]
  CUC49_07060: ferric citrate ABC transporter ATP-binding protein FecE [K23184; EC 7.2.2.18]
  CUC49_02745: Fe2+-enterobactin ABC transporter substrate-binding protein [K23185]
  CUC49_02735: iron-enterobactin transporter [K23186]
  CUC49_02730: iron-enterobactin transporter permease [K23187]
  CUC49_02725: iron-enterobactin transporter ATP-binding protein [K23188; EC 7.2.2.17, 7.2.2.-]
  CUC49_00745: iron-hydroxamate transporter substrate-binding subunit [K23227]
  CUC49_00750: Fe(3+)-hydroxamate ABC transporter permease FhuB [K23228]
  CUC49_00740: iron-hydroxamate transporter ATP-binding subunit [K10829; EC 7.2.2.16]
  CUC49_00775: vitamin B12 ABC transporter substrate-binding protein BtuF [K06858]
  CUC49_06485: vitamin B12 ABC transporter permease BtuC [K06073]
  CUC49_06495: vitamin B12 ABC transporter ATP-binding protein BtuD [K06074; EC 7.6.2.8]
  CUC49_09815: zinc ABC transporter substrate-binding protein [K09815]
  CUC49_09825: zinc ABC transporter permease [K09816]
  CUC49_09820: zinc ABC transporter ATP-binding protein ZnuC [K09817; EC 7.2.2.20]
  CUC49_14115: metal ABC transporter substrate-binding protein [K11604]
  CUC49_14125: hypothetical protein [K11605]
  CUC49_14130: metal ABC transporter permease [K11606]
  CUC49_14120: manganese/iron transporter ATP-binding protein [K11607]
  CUC49_05515: energy-coupling factor ABC transporter substrate-binding protein [K02009]
  CUC49_05510: cobalt ECF transporter S component CbiM [K02007]
  CUC49_05520: energy-coupling factor ABC transporter transmembrane protein [K02008]
  CUC49_05525: energy-coupling factor ABC transporter ATP-binding protein [K02006]
  CUC49_15050: cobalt ABC transporter permease [K16785]
  CUC49_15055: ABC transporter ATP-binding protein [K16786; EC 7.-.-.-]
  CUC49_15060: ABC transporter ATP-binding protein [K16787; EC 7.-.-.-]
  CUC49_05855: lipoprotein-releasing system transmembrane subunit LolC [K09808]
  CUC49_05865: lipoprotein-releasing system transmembrane subunit LolE [K09808]
  CUC49_05860: lipoprotein-releasing system ATP-binding protein LolD [K09810; EC 7.6.2.-]
  ccmD (CUC49_11555): heme exporter protein CcmD [K02196]
  CUC49_11560: heme ABC transporter permease [K02195]
  ccmB (CUC49_11565): heme exporter protein CcmB [K02194]
  CUC49_11570: heme ABC transporter ATP-binding protein CcmA [K02193; EC 7.6.2.5]
  CUC49_22235: LPS export ABC transporter permease LptF [K07091]
  CUC49_22240: LPS export ABC transporter permease LptG [K11720]
  lptB (CUC49_16665): ABC transporter ATP-binding protein [K06861; EC 7.5.2.5]
  CUC49_17825: cell division protein FtsX [K09811]
  ftsE (CUC49_17830): cell division ATP-binding protein FtsE [K09812]
  CUC49_04295: lipid A ABC transporter ATP-binding protein/permease MsbA [K11085; EC 7.5.2.6]
  CUC49_02010: multidrug ABC transporter permease/ATP-binding protein [K18889]
  CUC49_02015: multidrug ABC transporter permease/ATP-binding protein [K18890]
  CUC49_13545: type I secretion system permease/ATPase [K12541]
  CUC49_04165: cysteine/glutathione ABC transporter ATP-binding protein/permease CydC [K16012]
  CUC49_04170: cysteine/glutathione ABC transporter permease/ATP-binding protein CydD [K16013]
  CUC49_05005: macrolide ABC transporter ATP-binding protein/permease MacB [K05685; EC 7.6.2.-]
  CUC49_11630: multidrug ABC transporter permease/ATP-binding protein [K06159]
